# RNA polymerase - Brassica oleracea (wild cabbage)
KEGG pathway boe03020
Organism: Brassica oleracea (wild cabbage) (Eukaryotes > Plants > Eudicots > Mustard family)
Genes are placed on KEGG's reference pathway by orthology. The organism may not use every step.
Class: Genetic Information Processing > Transcription

Genes
- 106293279: DNA-directed RNA polymerase II subunit 4-like [K03012]
- 106293286: DNA-directed RNA polymerase I subunit RPA12-like [K03000]
- 106293445: DNA-directed RNA polymerases I, II, and III subunit RPABC5 [K03007]
- 106294099: DNA-directed RNA polymerases II and IV subunit 5A-like [K03013]
- 106296215: DNA-directed RNA polymerases II, IV and V subunit 9B [K03017]
- 106299979: DNA-directed RNA polymerase subunit 10-like protein [K03007]
- 106301164: DNA-directed RNA polymerases II, IV and V subunit 3 [K03011]
- 106301469: DNA-directed RNA polymerase III subunit rpc6-like [K03025]
- 106304742: ribosomal L1 domain-containing protein CG13096-like [K03024]
- 106305535: DNA-directed RNA polymerase I subunit RPA12 [K03000]
- 106305803: probable DNA-directed RNA polymerase I subunit RPA2 [K03002; EC 2.7.7.6]
- 106306208: DNA-directed RNA polymerase II subunit 2 [K03010; EC 2.7.7.6]
- 106306761: DNA-directed RNA polymerase III subunit RPC2 [K03021; EC 2.7.7.6]
- 106306994: DNA-directed RNA polymerase III subunit RPC5 [K14721]
- 106307136: DNA-directed RNA polymerase III subunit RPC8-like isoform X1 [K03022]
- 106308212: DNA-directed RNA polymerase V subunit 5A [K03013]
- 106309433: uncharacterized protein LOC106309433 [K03019]
- 106309794: DNA-directed RNA polymerase V subunit 7 [K16253]
- 106309990: DNA-directed RNA polymerases II, IV and V subunit 8B [K03016]
- 106310033: DNA-directed RNA polymerases I, II, and III subunit RPABC5 [K03007]
- 106310132: DNA-directed RNA polymerases II, IV and V subunit 9B-like [K03017]
- 106310245: DNA-directed RNA polymerases II, IV and V subunit 11 [K03008]
- 106310275: DNA-directed RNA polymerase III subunit RPC8-like isoform X1 [K03022]
- 106311768: DNA-directed RNA polymerase I subunit rpa1 [K02999; EC 2.7.7.6]
- 106313068: DNA-directed RNA polymerase II subunit 4 [K03012]
- 106313865: DNA-directed RNA polymerase subunit 7-like protein [K16253]
- 106313959: DNA-directed RNA polymerase V subunit 7 [K16253]
- 106315062: DNA-directed RNA polymerase II subunit 7 [K03015]
- 106316045: DNA-directed RNA polymerases II, IV and V subunit 3 [K03011]
- 106316180: uncharacterized protein LOC106316180 [K03026]
- 106317252: DNA-directed RNA polymerase II subunit 4-like [K03012]
- 106317502: DNA-directed RNA polymerase III subunit rpc6-like [K03025]
- 106317647: DNA-directed RNA polymerases II, IV and V subunit 9A-like [K03017]
- 106318559: DNA-directed RNA polymerases I and III subunit RPAC1 [K03027]
- 106319100: DNA-directed RNA polymerases II, IV and V subunit 6A-like [K03014]
- 106319336: DNA-directed RNA polymerase IV subunit 1 [K16250; EC 2.7.7.6]
- 106320233: DNA-directed RNA polymerase III subunit rpc31 [K03024]
- 106321569: DNA-directed RNA polymerase II subunit 4-like [K03012]
- 106323587: DNA-directed RNA polymerase II subunit 1-like [K03006; EC 2.7.7.6]
- 106324954: DNA-directed RNA polymerase II subunit 7 [K03015]
- 106325086: DNA-directed RNA polymerases IV and V subunit 4 isoform X1 [K03012]
- 106325387: DNA-directed RNA polymerase II subunit 4 [K03012]
- 106325418: uncharacterized protein LOC106325418 [K25304]
- 106327100: DNA-directed RNA polymerase III subunit rpc1 [K03018; EC 2.7.7.6]
- 106327811: DNA-directed RNA polymerase III subunit RPC2-like isoform X1 [K03021; EC 2.7.7.6]
- 106331469: DNA-directed RNA polymerases II and IV subunit 5A [K03013]
- 106332055: DNA-directed RNA polymerase I subunit rpa49 [K03005]
- 106332211: DNA-directed RNA polymerase III subunit RPC10-like [K03019]
- 106333708: DNA-directed RNA polymerase II subunit RPB7-like isoform X1 [K03015]
- 106333871: DNA-directed RNA polymerases II and IV subunit 5A-like isoform X1 [K03013]
- 106334095: DNA-directed RNA polymerase II subunit 1 [K03006; EC 2.7.7.6]
- 106334735: DNA-directed RNA polymerase V subunit 1 isoform X1 [K16251; EC 2.7.7.6]
- 106335299: DNA-directed RNA polymerase subunit 5-like protein 1 isoform X1 [K03013]
- 106336075: uncharacterized protein LOC106336075 [K03023]
- 106337268: DNA-directed RNA polymerases IV and V subunit 5B [K03013]
- 106337759: DNA-directed RNA polymerase V subunit 5C [K03013]
- 106337800: DNA-directed RNA polymerase II subunit 2-like [K03010; EC 2.7.7.6]
- 106337897: uncharacterized protein LOC106337897 [K03007]
- 106339015: DNA-directed RNA polymerases I and III subunit RPAC2-like [K03020]
- 106339793: DNA-directed RNA polymerases II, IV and V subunit 6A [K03014]
- 106341729: DNA-directed RNA polymerases I and III subunit rpac1 [K03027]
- 106341897: DNA-directed RNA polymerases II, IV and V subunit 11-like isoform X1 [K03008]
- 106341928: DNA-directed RNA polymerases I and III subunit RPAC2 [K03020]
- 106342859: DNA-directed RNA polymerase IV subunit 1-like [K16250; EC 2.7.7.6]
- 106343335: uncharacterized protein LOC106343335 [K03026]
